Organism: Allium sativum
Source: MapMan bin assignment (PLAZA 5.0)

Genes assigned to this bin (2):
- Asa1G00256
- Asa4G00423

MapMan bin: Protein modification > targeting peptide maturation > endomembrane system > SPC endoplasmic signal peptidase complex > component SPCs2
Identifier: 18.11.1.1.3
Parent bin: Protein modification > targeting peptide maturation > endomembrane system > SPC endoplasmic signal peptidase complex
